EMBL GEMs Antarctobacter heliothermus DSM 11445: Histidine metabolism
Organism: Antarctobacter heliothermus DSM 11445
12 reactions and 17 genes.
The model file names no subsystems; reactions are grouped by the subsystem or pathway that their identifiers have in BiGG, VMH, KEGG or MetaCyc, so a group may be only a fragment of its pathway.

reaction | equation | compartment | EC | gene rule | PMID
ALLTAHr: Allantoate amidinohydrolase  reversible | Allantoate + H2O ⇌ (-)-Ureidoglycolate + Urea | cytosol | 3.5.3.4 | WP_089278534.1 | -
NFORGLUAH: N-Formyl-L-glutamate amidohydrolase | H2O + N-Formyl-L-glutamate → Formate + L-Glutamate + 2 H+ | cytosol | 3.5.1.68 | WP_089278405.1 | -
HSTPT: Histidinol-phosphate transaminase | L-Glutamate + 3-(Imidazol-4-yl)-2-oxopropyl phosphate → 2-Oxoglutarate + L-Histidinol phosphate | cytosol | 2.6.1.9 | WP_089279284.1 or WP_089279870.1 | -
HISTP: Histidinol-phosphatase | H2O + L-Histidinol phosphate → L-Histidinol + Phosphate | cytosol | 3.1.3.15 | WP_089277791.1 | -
HISTD: Histidinol dehydrogenase | H2O + L-Histidinol + 2 NAD+ → 3 H+ + L-Histidine + 2 NADH | cytosol | 1.1.1.23 | WP_089276848.1 or WP_089280363.1 | -
PRPPS: Phosphoribosylpyrophosphate synthetase | ATP + Alpha-D-Ribose 5-phosphate ⇌ AMP + H+ + 5-Phospho-alpha-D-ribose 1-diphosphate | cytosol | 2.7.6.1 | WP_089276317.1 | -
ATPPRT: ATP phosphoribosyltransferase | ATP + 5-Phospho-alpha-D-ribose 1-diphosphate → Diphosphate + 1-(5-Phosphoribosyl)-ATP | cytosol | 2.4.2.17 | WP_089277301.1 | -
PRATPP: Phosphoribosyl-ATP pyrophosphatase | H2O + 1-(5-Phosphoribosyl)-ATP → H+ + Diphosphate + 1-(5-Phosphoribosyl)-AMP | cytosol | 3.6.1.31 | WP_089276094.1 or WP_089278146.1 | -
PRAMPC: Phosphoribosyl-AMP cyclohydrolase | H2O + 1-(5-Phosphoribosyl)-AMP → 1-(5-Phosphoribosyl)-5-[(5-phosphoribosylamino)methylideneamino]imidazole-4-carboxamide | cytosol | 3.5.4.19 | WP_089276094.1 or WP_089278146.1 | -
PRMICI: 1-(5-phosphoribosyl)-5-[(5-phosphoribosylamino)methylideneamino)imidazole-4-carboxamide isomerase | 1-(5-Phosphoribosyl)-5-[(5-phosphoribosylamino)methylideneamino]imidazole-4-carboxamide ⇌ 5-[(5-phospho-1-deoxyribulos-1-ylamino)methylideneamino]-1-(5-phosphoribosyl)imidazole-4-carboxamide | cytosol | 5.3.1.16 | WP_089276097.1 | -
IG3PS: Imidazole-glycerol-3-phosphate synthase | L-Glutamine + 5-[(5-phospho-1-deoxyribulos-1-ylamino)methylideneamino]-1-(5-phosphoribosyl)imidazole-4-carboxamide → 5-Amino-1-(5-Phospho-D-ribosyl)imidazole-4-carboxamide + D-erythro-1-(Imidazol-4-yl)glycerol 3-phosphate + L-Glutamate + H+ | cytosol | 4.1.3.- | WP_089276095.1 or WP_089277181.1 or (WP_089276095.1 and WP_089276100.1) or (WP_089276095.1 and WP_089277181.1) or (WP_089276100.1 and WP_089277182.1) | -
IGPDH: Imidazoleglycerol-phosphate dehydratase | D-erythro-1-(Imidazol-4-yl)glycerol 3-phosphate → H2O + 3-(Imidazol-4-yl)-2-oxopropyl phosphate | cytosol | 4.2.1.19 | WP_089276102.1 | -